RNA processing > RNA 3'-end processing
Selaginella moellendorffii, MapMan bin assignment (PLAZA 5.0)

Identifier: 16.3
Parent bin: RNA processing
Child terms with annotated genes: RNA processing > RNA 3'-end processing > mRNA polyadenylation (20); RNA processing > RNA 3'-end processing > snRNA maturation (7)

RNA processing > RNA 3'-end processing > mRNA polyadenylation (20):
SMO111G0062, SMO115G0156, SMO119G0323, SMO134G0130, SMO139G0046, SMO141G0172, SMO141G0211, SMO165G0052, SMO232G0125, SMO270G0079, SMO306G0001, SMO353G0072, SMO356G0002, SMO356G0171, SMO356G0348, SMO358G0527, SMO358G0618, SMO367G0428, SMO367G0582, SMO367G1268

RNA processing > RNA 3'-end processing > snRNA maturation (7):
- SMO111G0127
- SMO141G0167
- SMO144G0043
- SMO229G0006
- SMO270G0079
- SMO306G0001
- SMO351G0194
